Riboflavin/FAD biosynthesis in Candidatus Hamiltonella defensa Bemisia tabaci MEAM1

Genome GCF_002285855.1 (Gammaproteobacteria); 7 of 12 orthologous groups present.

- ribA, GTP cyclohydrolase II (COG0807; EC 3.5.4.25): BA171_RS04180 (WP_046493708.1, 194 aa)
- RibD1, Diaminohydroxyphosphoribosylaminopyrimidine deaminase (COG0117; EC 3.5.4.26): BA171_RS03775 (WP_016857463.1, 392 aa)
- RibD2, 5-amino-6-(5-phosphoribosylamino)uracil reductase (COG1985; EC 1.1.1.193): BA171_RS03775 (WP_016857463.1, 392 aa)
- RibB, 3,4-dihydroxy-2-butanone 4-phosphate synthase (COG0108; EC 4.1.99.12): BA171_RS04130 (WP_029589010.1, 218 aa)
- RibE, 6,7-dimethyl-8-ribityllumazine synthase (COG0054; EC 2.5.1.78): BA171_RS05795 (WP_029588937.1, 156 aa)
- RibC, Riboflavin synthase (COG0307; EC 2.5.1.9): BA171_RS07520 (WP_016857392.1, 219 aa)
- RibF1, FAD synthase (COG0196; EC 2.7.7.2): BA171_RS05655 (WP_016857695.1, 314 aa)
Not found in this genome: gch3 (COG2429), ArfB (COG1402), RibCA (COG1731), RifK (COG1339), RibL (COG0615)
